Myo-inositol biosynthesis in Cotesia chilonis

Class: Polyol metabolism. Proteins placed by automatic annotation (unreviewed entries).

Sub-pathway: myo-inositol from D-glucose 6-phosphate
Step 2 of 2: inositol-phosphate phosphatase (EC 3.1.3.25). Genes: A0A411G783
  a myo-inositol phosphate + H2O = myo-inositol + phosphate [RHEA:24056]
